Pathway: Ascorbate and aldarate metabolism - Sitophilus oryzae (rice weevil)
KEGG pathway soy00053
Organism: Sitophilus oryzae (rice weevil) (Eukaryotes > Animals > Insects > Coleoptera)
The steps and any description are KEGG's general ones. This genome's genes are matched to them by orthology.
Class: Metabolism > Carbohydrate metabolism

## Ascorbate biosynthesis, animals, glucose-1P => ascorbate (module M00129, partly present)
1) D-Glucose 1-phosphate => UDP-glucose. UTP + D-Glucose 1-phosphate <=> Diphosphate + UDP-glucose (R00289, EC 2.7.7.9). Catalysed by UTP--glucose-1-phosphate uridylyltransferase: 115889286.
2) UDP-glucose => UDP-glucuronate. UDP-glucose + H2O + 2 NAD+ <=> UDP-glucuronate + 2 NADH + 2 H+ (R00286, EC 1.1.1.22). Catalysed by UDPglucose 6-dehydrogenase: sgl (115877320).
3) UDP-glucuronate <=> beta-D-Glucuronoside. UDP-glucuronate + ROH <=> UDP + beta-D-Glucuronoside (R01383, EC 2.4.1.17). Catalysed by glucuronosyltransferase: 115874676, 115874677, 115883231, 115884970, 115887723, 115887738, 115887853, 115887916, 115887918, 115888239, 115888248, 115888277, 115888278.
4) beta-D-Glucuronoside => D-Glucuronate. H2O + beta-D-Glucuronoside <=> D-Glucuronate + Alcohol (R01478, EC 3.2.1.31). Catalysed by beta-glucuronidase: 115875861, 115879150.
5) D-Glucuronate <=> L-Gulonate. L-Gulonate + NADP+ <=> D-Glucuronate + NADPH + H+ (R01481, EC 1.1.1.2). Catalysed by alcohol dehydrogenase (NADP+): 115884844, 115885323, 115885356, 115885409, 115885433, 115885434, 115885435, 115885436, 115885437, 115885439, 115885453, 115889229.
6) L-Gulonate <=> L-Gulono-1,4-lactone. L-Gulono-1,4-lactone + H2O <=> L-Gulonate (R02933, EC 3.1.1.17). Catalysed by gluconolactonase: 115876374, 115882262, 115886649.
7) L-Gulono-1,4-lactone => Ascorbate. Reaction R03184 then R00647 or R10053. No gene is listed for this step.

## Further reactions
myo-Inositol => D-Glucuronate. myo-Inositol + Oxygen <=> D-Glucuronate + H2O (R01184, EC 1.13.99.1). Catalysed by inositol oxygenase: 115889266.
UDP-glucuronate => D-Glucuronate. UDP-glucuronate + H2O <=> UDP + D-Glucuronate (R08615, EC 2.4.1.17). Catalysed by glucuronosyltransferase: 115874676, 115874677, 115883231, 115884970, 115887723, 115887738, 115887853, 115887916, 115887918, 115888239, 115888248, 115888277, 115888278.
D-Glucuronolactone <=> D-Glucarate. D-Glucuronolactone + NAD+ + 2 H2O <=> D-Glucarate + NADH + H+ (R02957, EC 1.2.1.3). Catalysed by aldehyde dehydrogenase (NAD+): 115882648, 115884540, 115888814; aldehyde dehydrogenase family 7 member A1: Aldh7A1 (115879577).
2,5-Dioxopentanoate <=> 2-Oxoglutarate. 2,5-Dioxopentanoate + NADP+ + H2O <=> 2-Oxoglutarate + NADPH + H+ (R00264, EC 1.2.1.3). Catalysed by aldehyde dehydrogenase (NAD+): 115882648, 115884540, 115888814.
